Organism: Citrullus lanatus subsp. vulgaris cv. Charleston Gray
Source: WatermelonCyc enzyme list, placed on PMN pathways by enzyme name (computationally predicted pathway/genome database)

Steps:
1. violaxanthin => trans-neoxanthin (EC 5.3.99.9)
   enzyme: neoxanthin synthase, encoded by CLCG05G011670
2. trans-neoxanthin => 9'-cis-neoxanthin (EC 5.2.1)
   no enzyme is linked to this step in the database
3. 9'-cis-neoxanthin + dioxygen => 2-cis,4-trans-xanthoxin + (3S,5R,6R)-3,5-dihydroxy-6,7-didehydro-5,6-dihydro-12'-apo-β-caroten-12'-al (EC 1.13.11.51)
   enzyme: 9-cis-epoxycarotenoid dioxygenase, encoded by CLCG11G015170, CLCG07G010550, CLCG07G011060, CLCG00G005190, CLCG01G024680, CLCG03G006770
4. 2-cis,4-trans-xanthoxin + NAD+ => (+)-cis-abscisic aldehyde + NADH + H+ (EC 1.1.1.288)
   enzyme: xanthoxin dehydrogenase, encoded by CLCG10G022530, CLCG01G007670
5. (+)-cis-abscisic aldehyde + H2O + dioxygen => H+ + 2-cis-abscisate + hydrogen peroxide (EC 1.2.3.14)
   no enzyme is linked to this step in the database

Genes (9): CLCG05G011670, CLCG11G015170, CLCG07G010550, CLCG07G011060, CLCG00G005190, CLCG01G024680, CLCG03G006770, CLCG10G022530, CLCG01G007670

This is the pathway abscisic acid biosynthesis

Identifier: PWY-695
Synonyms: ABA synthesis
Pathway class: Abscisic Acid Biosynthesis
Linked pathways: 2-cis-abscisate -> abscisic acid degradation to phaseic acid -> abscisic acid degradation by glucosylation
Expected taxonomic range: Embryophyta
Evidence in the reference record: experimental
References: PMID 15862093, 12692318

Summary (from the reference record of this pathway):
Abscisic acid was initially thought to induce abscission of leaves. Now, however, abscission is known to be regulated by ethylene. Accumulation of ABA during seed development has been associated with maturation of the seed, development of desiccation tolerance and suppression of vivipary. Rapid increases of ABA has also been linked to water stress-induced closure of stomata. (Buchanan et al, Biochemistry and Molecular Biology of Plants).
